Organism: Hippolais icterina. Proteins placed by automatic annotation (unreviewed entries).

Sub-pathway: D-ribose 5-phosphate from D-ribulose 5-phosphate (non-oxidative stage)
Step 1 of 1: ribose-5-phosphate isomerase (EC 5.3.1.6). Genes: Rpia (HIPICT_R11226, A0A7L2M1F6)
  aldehydo-D-ribose 5-phosphate = D-ribulose 5-phosphate [RHEA:14657]

Sub-pathway: D-glyceraldehyde 3-phosphate and beta-D-fructose 6-phosphate from D-ribose 5-phosphate and D-xylulose 5-phosphate (non-oxidative stage)
Step 2 of 3: transaldolase (EC 2.2.1.2). Genes: Taldo1 (HIPICT_R05619, A0A7L2LHI4)
  D-sedoheptulose 7-phosphate + D-glyceraldehyde 3-phosphate = D-erythrose 4-phosphate + beta-D-fructose 6-phosphate [RHEA:17053]

Sub-pathway: D-ribulose 5-phosphate from D-glucose 6-phosphate (oxidative stage)
Step 3 of 3: phosphogluconate dehydrogenase (NADP(+)-dependent, decarboxylating) (EC 1.1.1.44). Genes: Pgd (HIPICT_R13459, A0A7L2LPV6)
  6-phospho-D-gluconate + NADP(+) = D-ribulose 5-phosphate + CO2 + NADPH [RHEA:10116]

Not placed at a step:
Other members. Genes: H6pd (HIPICT_R12692, A0A7L2LHA9)

Pathway: pentose phosphate pathway (carbohydrate degradation) in Hippolais icterina.
